Pentose phosphate pathway in Zafaria cholistanensis

Class: Carbohydrate degradation. Proteins placed by automatic annotation (unreviewed entries).

Sub-pathway: D-glyceraldehyde 3-phosphate and beta-D-fructose 6-phosphate from D-ribose 5-phosphate and D-xylulose 5-phosphate (non-oxidative stage)
Step 2 of 3: transaldolase (EC 2.2.1.2). Genes: tal1 (NCCP1664_22740, A0A5A7NSS5)
  D-sedoheptulose 7-phosphate + D-glyceraldehyde 3-phosphate = D-erythrose 4-phosphate + beta-D-fructose 6-phosphate [RHEA:17053]

Sub-pathway: D-ribulose 5-phosphate from D-glucose 6-phosphate (oxidative stage)
Step 1 of 3: glucose-6-phosphate dehydrogenase (NADP(+)) (EC 1.1.1.49); glucose-6-phosphate dehydrogenase [NAD(P)(+)] (EC 1.1.1.363). Genes: zwf_1 (NCCP1664_04420, A0A5A7NM19), zwf_2 (NCCP1664_18990, A0A5A7NRC7)
  D-glucose 6-phosphate + NADP(+) = 6-phospho-D-glucono-1,5-lactone + NADPH + H(+) [RHEA:15841]
Step 2 of 3: 6-phosphogluconolactonase (EC 3.1.1.31). Genes: pgl (NCCP1664_19010, A0A5A7NRM4)
  6-phospho-D-glucono-1,5-lactone + H2O = 6-phospho-D-gluconate + H(+) [RHEA:12556]
Step 3 of 3: phosphogluconate dehydrogenase (NADP(+)-dependent, decarboxylating) (EC 1.1.1.44). Genes: NCCP1664_04690 (A0A5A7NP84)
  6-phospho-D-gluconate + NADP(+) = D-ribulose 5-phosphate + CO2 + NADPH [RHEA:10116]
